Transport, Outer Membrane Porin in Perlucidibaca aquatica BK296
Subsystem of EMBL GEMs Perlucidibaca aquatica BK296, a genome-scale metabolic model of Perlucidibaca aquatica BK296. It holds 48 reactions and 3 genes.
The model file names no subsystems; reactions are grouped by the subsystem or pathway that their identifiers have in BiGG, VMH, KEGG or MetaCyc, so a group may be only a fragment of its pathway.

reaction | equation | compartment | EC | gene rule | PMID
ACtex: Acetate transport via diffusion (extracellular to periplasm) | Acetate [extracellular space] <=> Acetate [periplasm] | several | - | WP_068859602.1 or WP_068859853.1 | -
ALAALAtex: D-alanyl-D-alanine (DalaDala) transport via diffusion (extracellular to periplasm) | D-Alanyl-D-alanine [extracellular space] <=> D-Alanyl-D-alanine [periplasm] | several | - | - | -
ANHGMtex: GlcNAc-anhMurNAc transport via diffusion (extracellular to periplasm) | N-Acetyl-D-glucosamine(anhydrous)N-Acetylmuramic acid [extracellular space] <=> N-Acetyl-D-glucosamine(anhydrous)N-Acetylmuramic acid [periplasm] | several | - | - | -
ASPtex: L-aspartate transport via diffusion (extracellular to periplasm) | L-Aspartate [extracellular space] <=> L-Aspartate [periplasm] | several | - | - | -
BUTtex: Butyrate transport via diffusion (extracellular to periplasm) | Butyrate (n-C4:0) [extracellular space] <=> Butyrate (n-C4:0) [periplasm] | several | - | WP_068859602.1 or WP_068859853.1 | -
CA2tex: Calcium (Ca+2) transport via diffusion (extracellular to periplasm) | Calcium [extracellular space] <=> Calcium [periplasm] | several | 3.6.3.8 | WP_068859602.1 or WP_068859853.1 | -
CLtex: Chloride (Cl-1) transport via diffusion (extracellular to periplasm) | Chloride [extracellular space] <=> Chloride [periplasm] | several | - | WP_068859602.1 or WP_068859853.1 | -
CO2tex: CO2 transport via diffusion (extracellular to periplasm) | CO2 [extracellular space] <=> CO2 [periplasm] | several | - | WP_068859602.1 or WP_068859853.1 | -
COBALT2tex: Cobalt (Co+2) transport via diffusion (extracellular to periplasm) | Co2+ [extracellular space] <=> Co2+ [periplasm] | several | - | WP_068859602.1 or WP_068859853.1 | -
CU2tex: Copper (Cu+2) transport via diffusion (extracellular to periplasm) | Cu2+ [extracellular space] <=> Cu2+ [periplasm] | several | - | WP_068859602.1 or WP_068859853.1 | -
CUtex: Copper (Cu+1) transport via diffusion (extracellular to periplasm) | Cu+ [extracellular space] <=> Cu+ [periplasm] | several | - | WP_068859602.1 or WP_068859853.1 | -
DCAtex: Decanoate transport via diffusion (extracellular to periplasm) | Decanoate (n-C10:0) [extracellular space] <=> Decanoate (n-C10:0) [periplasm] | several | - | - | -
ETOHtex: Ethanol transport via diffusion (extracellular to periplasm) | Ethanol [extracellular space] <=> Ethanol [periplasm] | several | - | WP_068859602.1 or WP_068859853.1 | -
FE2tex: Iron (II) transport via diffusion (extracellular to periplasm) | Fe2+ [extracellular space] <=> Fe2+ [periplasm] | several | - | WP_068859602.1 or WP_068859853.1 | -
FE3tex: Iron (III) transport via diffusion (extracellular to periplasm) | Fe3+ [extracellular space] <=> Fe3+ [periplasm] | several | - | WP_068859602.1 or WP_068859853.1 | -
FOAMtex: Formamide transport via diffusion extracellular to periplasm | Formamide [extracellular space] <=> Formamide [periplasm] | several | - | - | -
FORtex: Formate transport via diffusion (extracellular to periplasm) | Formate [extracellular space] <=> Formate [periplasm] | several | - | WP_068859602.1 or WP_068859853.1 | -
G3PEtex: Glycero-3-phosphoethanolamine transport via diffusion (extracellular to periplasm) | Sn-Glycero-3-phosphoethanolamine [extracellular space] <=> Sn-Glycero-3-phosphoethanolamine [periplasm] | several | - | - | -
GLCURtex: D-glucuronat transport via diffusion (extracellular to periplasm) | D-Glucuronate [extracellular space] <=> D-Glucuronate [periplasm] | several | - | WP_068859602.1 or WP_068859853.1 | -
GLYCtex: Glycerol transport via diffusion (extracellular to periplasm) | Glycerol [extracellular space] <=> Glycerol [periplasm] | several | - | WP_068859602.1 or WP_068859853.1 | -
H2Otex: H2O transport via diffusion (extracellular to periplasm) | H2O [extracellular space] <=> H2O [periplasm] | several | - | WP_068859602.1 or WP_068859853.1 or WP_068860594.1 (can also be spontaneous) | -
H2tex: Hydrogen transport via diffusion (extracellular to periplasm) | H2 [extracellular space] <=> H2 [periplasm] | several | - | WP_068859602.1 or WP_068859853.1 | -
Htex: Proton transport via diffusion (extracellular to periplasm) | H+ [extracellular space] <=> H+ [periplasm] | several | - | WP_068859602.1 or WP_068859853.1 | -
HYXNtex: Hypoxanthine transport via diffusion (extracellular to periplasm) | Hypoxanthine [extracellular space] <=> Hypoxanthine [periplasm] | several | - | WP_068859602.1 or WP_068859853.1 | -
ILEtex: L-isoleucine transport via diffusion (extracellular to periplasm) | L-Isoleucine [extracellular space] <=> L-Isoleucine [periplasm] | several | - | WP_068859602.1 or WP_068859853.1 | -
Ktex: Potassium transport via diffusion (extracellular to periplasm) | Potassium [extracellular space] <=> Potassium [periplasm] | several | - | WP_068859602.1 or WP_068859853.1 | -
LEUtex: L-leucine transport via diffusion (extracellular to periplasm) | L-Leucine [extracellular space] <=> L-Leucine [periplasm] | several | - | WP_068859602.1 or WP_068859853.1 | -
MEOHtex: Methanol transport via diffusion (extracellular to periplasm) | Methanol [extracellular space] <=> Methanol [periplasm] | several | - | WP_068859602.1 or WP_068859853.1 | -
MG2tex: Magnesium (Mg+2) transport via diffusion (extracellular to periplasm) | Magnesium [extracellular space] <=> Magnesium [periplasm] | several | - | WP_068859602.1 or WP_068859853.1 | -
MNtex: Manganese (Mn+2) transport via diffusion (extracellular to periplasm) | Mn2+ [extracellular space] <=> Mn2+ [periplasm] | several | - | WP_068859602.1 or WP_068859853.1 | -
MOBDtex: Molybdate transport via diffusion (extracellular to periplasm) | Molybdate [extracellular space] <=> Molybdate [periplasm] | several | - | WP_068859602.1 or WP_068859853.1 | -
NAtex: Sodium transport via diffusion (extracellular to periplasm) | Sodium [extracellular space] <=> Sodium [periplasm] | several | - | WP_068859602.1 or WP_068859853.1 | -
NH4tex: Ammonia transport via diffusion (extracellular to periplasm) | Ammonium [extracellular space] <=> Ammonium [periplasm] | several | - | WP_068859602.1 or WP_068859853.1 (can also be spontaneous) | -
NI2tex: Nickel transport via diffusion (extracellular to periplasm) | Nickel [extracellular space] <=> Nickel [periplasm] | several | - | WP_068859602.1 or WP_068859853.1 | -
NO2tex: Nitrite transport via diffusion (extracellular to periplasm) | Nitrite [extracellular space] <=> Nitrite [periplasm] | several | - | WP_068859602.1 or WP_068859853.1 | -
NO3tex: Nitrate transport via diffusion (extracellular to periplasm) | Nitrate [extracellular space] <=> Nitrate [periplasm] | several | - | WP_068859602.1 or WP_068859853.1 | -
OCTAtex: Octanoate transport via diffusion (extracellular to periplasm) | Octanoate (n-C8:0) [extracellular space] <=> Octanoate (n-C8:0) [periplasm] | several | - | - | -
PItex: Phosphate transport via diffusion (extracellular to periplasm) | Phosphate [extracellular space] <=> Phosphate [periplasm] | several | - | WP_068859602.1 or WP_068859853.1 | -
PPAtex: Propionate transport via diffusion | Propionate (n-C3:0) [extracellular space] <=> Propionate (n-C3:0) [periplasm] | several | - | WP_068859602.1 or WP_068859853.1 | -
PROGLYtex: L-Prolinylglycine transport via diffusion (extracellular to periplasm) | L-Prolinylglycine [extracellular space] <=> L-Prolinylglycine [periplasm] | several | - | - | -
PROtex: L-proline transport via diffusion (extracellular to periplasm) | L-Proline [extracellular space] <=> L-Proline [periplasm] | several | - | - | -
PYDAMtex: Pyridoxamine transport via diffusion (extracellular) | Pyridoxamine [extracellular space] <=> Pyridoxamine [periplasm] | several | - | - | -
PYRtex: Pyruvate transport via diffusion (extracellular to periplasm) | Pyruvate [extracellular space] <=> Pyruvate [periplasm] | several | - | WP_068859602.1 or WP_068859853.1 | -
SKMtex: Shikimate transport via diffusion (extracellular to periplasm) | Shikimate [extracellular space] <=> Shikimate [periplasm] | several | - | - | -
SO3tex: Sulfite transport via diffusion (extracellular to periplasm) | Sulfite [extracellular space] <=> Sulfite [periplasm] | several | - | WP_068859602.1 or WP_068859853.1 | -
SO4tex: Sulfate transport via diffusion (extracellular to periplasm) | Sulfate [extracellular space] <=> Sulfate [periplasm] | several | - | WP_068859602.1 or WP_068859853.1 | -
TSULtex: Thiosulfate transport via diffusion (extracellular to periplasm) | Thiosulfate [extracellular space] <=> Thiosulfate [periplasm] | several | - | WP_068859602.1 or WP_068859853.1 | -
Zn2tex: Zinc (Zn+2) transport via diffusion (extracellular to periplasm) | Zinc [extracellular space] <=> Zinc [periplasm] | several | - | WP_068859602.1 or WP_068859853.1 | -

Genes: WP_068859602.1, WP_068859853.1, WP_068860594.1